Arginine biosynthesis in Oryzomicrobium terrae TPP412

Genome GCF_008274805.1 (Betaproteobacteria); 11 of 12 orthologous groups present.

- ArgA, N-acetylglutamate synthase (COG1246; EC 2.3.1.1): OTERR_RS11580 (WP_149425848.1, 325 aa), OTERR_RS13155 (WP_054622149.1, 451 aa)
- ArgJ, Glutamate N-acetyltransferase (ornithine transacetylase) (COG1364; EC 2.3.1.1;EC 2.3.1.35): OTERR_RS12835 (WP_149426004.1, 416 aa)
- ArgB, N-acetylglutamate kinase (COG0548; EC 2.7.2.8): OTERR_RS02680 (WP_054620056.1, 297 aa), OTERR_RS13155 (WP_054622149.1, 451 aa)
- ArgC, N-acetyl-gamma-glutamylphosphate reductase (COG0002; EC 1.2.1.38): OTERR_RS00450 (WP_054619803.1, 319 aa)
- ArgD, Acetylornithine aminotransferase (COG4992; EC 2.6.1.11;EC 2.6.1.17): OTERR_RS03705 (WP_149424899.1, 393 aa), OTERR_RS10860 (WP_149425755.1, 390 aa), OTERR_RS16490 (WP_149424503.1, 738 aa)
- ArgE, Acetylornithine deacetylase (COG0624; EC 3.5.1.16): OTERR_RS06820 (WP_149425250.1, 391 aa)
- CarA, Carbamoylphosphate synthase small subunit (COG0505; EC 6.3.5.5): OTERR_RS05495 (WP_246154349.1, 390 aa)
- CarB, Carbamoylphosphate synthase large subunit (COG0458; EC 6.3.5.5): OTERR_RS05500 (WP_054622400.1, 1068 aa)
- ArgF, Ornithine carbamoyltransferase (COG0078; EC 2.1.3.3): OTERR_RS10855 (WP_054622109.1, 307 aa)
- ArgG, Argininosuccinate synthase (COG0137; EC 6.3.4.5): OTERR_RS10850 (WP_054622110.1, 409 aa)
- ArgH, Argininosuccinate lyase (COG0165; EC 4.3.2.1): OTERR_RS02940 (WP_149424807.1, 466 aa)
Not found in this genome: ArgD (COG0160)
